Clusters of the STRING functional association network
Organism: Gallus gallus
Each line gives the genes, then the name.

KBP, GRIK3, CACNA1H, CAMK2A, SCNN1B, GRIK4, ATP13A4, SCN4B, TPCN2, CACNA1G, RASGRF1, TPCN1, CACNB2, UNC79, SCN9A, SCN1A, SCN2A, CACHD1, SCN3A, GRIK2, RASGRF2, NALCN, TSTD1, SCN5A, SCN2B, CACNA1D, CACNA1B, CACNG1, SCN11A, ENSGALP00000046425, CALM2, SCNN1A, CACNA1E, MYO5A, SCN8A, CACNA2D2, CACNB4, CAMK2B, UNC80, GRIK1, CACNA2D4, SCNN1G, CACNG3, CACNA1S, FBXO43, FAM155B, LOC395944, CACNB1, SCNN1D, NETO2, LOC107051305, CACNA1C, CACNA2D3, SCN3B, CACNB3, CACNA2D1, LOC107050975, TPCN3, CALM1, SCN4A -> Sodium channel activity, and Voltage-gated calcium channel complex
KBP, GRIK3, CACNA1H, CAMK2A, SCNN1B, GRIK4, SCN4B, CACNA1G, RASGRF1, CACNB2, SCN9A, SCN1A, SCN2A, CACHD1, SCN3A, GRIK2, RASGRF2, TSTD1, SCN5A, SCN2B, CACNA1D, CACNA1B, CACNG1, SCN11A, ENSGALP00000046425, CALM2, SCNN1A, CACNA1E, MYO5A, SCN8A, CACNA2D2, CACNB4, CAMK2B, GRIK1, CACNA2D4, SCNN1G, CACNG3, CACNA1S, FBXO43, LOC395944, CACNB1, SCNN1D, NETO2, LOC107051305, CACNA1C, CACNA2D3, SCN3B, CACNB3, CACNA2D1, CALM1, SCN4A -> Sodium channel complex, and Voltage-gated calcium channel complex
CAMK2A, RASGRF1, CACNB2, CACHD1, RASGRF2, SCN5A, CACNA1D, CACNA1B, CACNG1, ENSGALP00000046425, CALM2, CACNA1E, MYO5A, CACNA2D2, CACNB4, CAMK2B, CACNA2D4, CACNG3, CACNA1S, FBXO43, CACNB1, CACNA1C, CACNA2D3, CACNB3, CACNA2D1, CALM1 -> Voltage-gated calcium channel complex, and CH domain binding
RASGRF1, CACNB2, CACHD1, RASGRF2, CACNA1D, CACNA1B, CACNG1, ENSGALP00000046425, CACNA1E, CACNA2D2, CACNB4, CACNA2D4, CACNG3, CACNA1S, CACNB1, CACNA1C, CACNA2D3, CACNB3, CACNA2D1 -> Voltage-gated calcium channel complex
CACNB2, CACNA1D, CACNA1B, CACNG1, CACNA1E, CACNA2D2, CACNB4, CACNA1S, CACNB1, CACNA1C, CACNA2D3, CACNA2D1 -> Voltage-gated calcium channel complex
CACNB2, CACNA1D, CACNA1S, CACNA1C, CACNA2D1 -> Voltage-gated calcium channel subunit alpha, C-term, and Voltage-dependent calcium channel, L-type, beta subunit
CACNA1B, CACNA1E, CACNA2D2, CACNB4, CACNA2D3 -> Presynaptic depolarization and calcium channel opening
CAMK2A, SCN5A, CALM2, MYO5A, CAMK2B, FBXO43, CALM1 -> Mixed, incl. CH domain binding, and Domain of unknown function (DUF4440)
KBP, GRIK3, CACNA1H, SCNN1B, GRIK4, SCN4B, CACNA1G, SCN9A, SCN1A, SCN2A, SCN3A, GRIK2, SCN11A, SCNN1A, SCN8A, GRIK1, SCNN1G, LOC395944, SCNN1D, NETO2, LOC107051305, SCN3B, SCN4A -> Sodium channel complex, and Kainate selective glutamate receptor activity
CACNA1H, SCNN1B, SCN4B, CACNA1G, SCN9A, SCN1A, SCN2A, SCN3A, SCN11A, SCNN1A, SCN8A, SCNN1G, LOC395944, SCNN1D, LOC107051305, SCN3B, SCN4A -> Sodium channel complex
CACNA1H, SCN4B, CACNA1G, SCN9A, SCN1A, SCN2A, SCN3A, SCN8A, LOC107051305, SCN3B, SCN4A -> Voltage-gated sodium channel complex
SCN4B, SCN1A, SCN8A, LOC107051305, SCN4A -> Voltage-gated sodium channel complex
GRIK3, GRIK4, GRIK2, GRIK1, NETO2 -> Kainate selective glutamate receptor activity
UNC79, NALCN, UNC80, FAM155B, LOC107050975 -> Mixed, incl. Regulation of synaptic transmission, cholinergic, and Behavioral response to ethanol
KCNC4, KCNA10, KCND3, PPM1J, KCNJ2, KCNC1, KCNIP2, KCNG1, KCND2, KCNK18, KCNS3, KCNA2, CACNG4, KCNAB2, FAM184B, KCNIP1, KCNE4, KCNA4, KCNA3, KCNA6, KCNE2, KCNIP4, KCNAB1, KCNE3, KCNA5, AKAP9, KCNH2, KCNH4, KCNQ1 -> Voltage gated Potassium channels, and Phase 2 - plateau phase
KCNC4, KCNA10, KCND3, KCNC1, KCNIP2, KCNG1, KCND2, KCNK18, KCNS3, KCNA2, CACNG4, KCNAB2, FAM184B, KCNIP1, KCNE4, KCNA4, KCNA3, KCNA6, KCNIP4, KCNAB1, KCNH4 -> Voltage gated Potassium channels, and Phase 1 - inactivation of fast Na+ channels
KCNA10, KCNC1, KCNS3, KCNA2, CACNG4, KCNAB2, KCNE4, KCNA4, KCNA3, KCNA6, KCNAB1 -> Potassium channel, voltage dependent, Kv1, and Negative regulation of delayed rectifier potassium channel activity
KCNA10, KCNA2, KCNAB2, KCNA4, KCNA6, KCNAB1 -> Potassium channel, voltage dependent, Kv1, and Juxtaparanode region of axon
KCNC4, KCND3, KCNIP2, KCND2, KCNK18, KCNIP1 -> Phase 1 - inactivation of fast Na+ channels, and Potassium ion export across plasma membrane
KCNJ2, KCNE2, KCNE3, AKAP9, KCNH2, KCNQ1 -> Phase 3 - rapid repolarisation
ZBTB43, SLC38A8, NECAB2, HPCA, HPCAL4, TRIT1, AMMECR1, CIB4, ARHGEF26, SCGN, MAP3K15, KCNF1, KCNG4, LOC427654, FKBP1A, CABP2, MYO9B, FKBP3, HPCAL1, CABP7, LOC112530475, OCM2, ENSGALP00000070306, ENSGALP00000070776, ENSGALP00000073548 -> Mostly uncharacterized, incl. Parvalbumin, and BTB/POZ domain
AMMECR1, CIB4, ARHGEF26, SCGN, MAP3K15, KCNG4, LOC427654, FKBP1A, CABP2, MYO9B, FKBP3, CABP7, LOC112530475, OCM2, ENSGALP00000070306, ENSGALP00000070776, ENSGALP00000073548 -> Mixed, incl. Parvalbumin, and FKBP-type peptidyl-prolyl cis-trans isomerase
AMMECR1, CIB4, SCGN, MAP3K15, LOC427654, FKBP1A, CABP2, MYO9B, FKBP3, LOC112530475, OCM2, ENSGALP00000073548 -> Mixed, incl. Parvalbumin, and MAP3K, PH domain
CIB4, FKBP1A, CABP2, FKBP3, LOC112530475 -> Mixed, incl. Endomitotic cell cycle, and RyR domain
ZBTB43, SLC38A8, NECAB2, HPCAL4, TRIT1, HPCAL1 -> Mixed, incl. Antibiotic biosynthesis monooxygenase, and Mitochondrial RNA modification
GABRD, GABRB2, GABRA6, GABRA1, GRM4, HOMER3, HOMER3-2, HIGD2A, GRM2, HOMER2, GABRE, GABRA3, GLRB, GRM1, GABRA4, GABRA2, GABRG1, GPRC6A, GABRR2, GABRR1, GLRA2, GABRA5, GRM5, C1orf145, GLRA1, C9orf85, GABBR2, MEP1A, LOC428967, CASR, GABRB3, GLRA3, TAS2R40, GRM8, GABRG2, HOMER1, LOC101747503, GABRG3, GABRQ, ARHGEF9, GPHN, GABRP, GRM3, GRM7, GABRR3, ENSGALP00000070753 -> GABA receptor complex, and Class C/3 (Metabotropic glutamate/pheromone receptors)
GABRD, GABRB2, GABRA6, GABRA1, HIGD2A, GABRE, GABRA3, GLRB, GABRA4, GABRA2, GABRG1, GABRR2, GABRR1, GLRA2, GABRA5, C1orf145, GLRA1, C9orf85, LOC428967, GABRB3, GLRA3, GABRG2, GABRG3, GABRQ, ARHGEF9, GPHN, GABRP, GABRR3 -> GABA-A receptor complex, and Synaptic transmission, glycinergic
GABRD, GABRB2, GABRA6, GABRA1, GABRE, GABRA3, GABRA4, GABRG1, GABRR2, GABRR1, GABRA5, LOC428967, GABRB3, GABRG2, GABRQ, GABRP -> GABA-A receptor activity
GABRD, GABRB2, GABRA1, GABRE, GABRA3, GABRA4, GABRG1, GABRA5, GABRB3, GABRG2, GABRQ -> GABA-gated chloride ion channel activity
GABRB2, GABRA1, GABRE, GABRA5, GABRB3, GABRG2 -> GABA-gated chloride ion channel activity
GLRB, GLRA2, GLRA1, GLRA3, GPHN -> Synaptic transmission, glycinergic
GRM4, HOMER3, HOMER3-2, GRM2, HOMER2, GRM1, GPRC6A, GRM5, GABBR2, MEP1A, CASR, TAS2R40, GRM8, HOMER1, LOC101747503, GRM3, GRM7, ENSGALP00000070753 -> Class C/3 (Metabotropic glutamate/pheromone receptors), and WASP homology region 1
GRM4, GRM2, GPRC6A, GABBR2, MEP1A, CASR, TAS2R40, GRM8, LOC101747503, GRM3, GRM7, ENSGALP00000070753 -> Class C/3 (Metabotropic glutamate/pheromone receptors)
GRM4, GRM2, GABBR2, GRM8, ENSGALP00000070753 -> G protein-coupled GABA receptor complex, and Adenylate cyclase-inhibiting G protein-coupled glutamate receptor signaling pathway
ACAD9, NDUFAF1, NUBPL, NDUFAF7, NDUFAF4, NDUFAF5, TIMMDC1, ECSIT, NDUFAF6, FOXRED1, NDUFAF3, TMEM186 -> Complex I biogenesis
ACAD9, NDUFAF1, NDUFAF4, TIMMDC1, ECSIT, NDUFAF3, TMEM186 -> Complex I biogenesis
HOMER3, HOMER3-2, HOMER2, GRM1, GRM5, HOMER1 -> G protein-coupled glutamate receptor signaling pathway
MPP1, GRIN2A, CNIH3, LIN7A, GRIN2B, TANC1, GRIN3A, ARC, TSPAN7, CAMK2G, GRIA2, VWC2L, LIN7C, GRIN1, ECSCR, GRIN2C, MPP2, SHISA6, SHISA9, DLG1, DLGAP4, PICK1, CASK, DLGAP1, GRIP2, SHANK2, ENSGALP00000051302, GRIA1, ENSGALP00000052914, GRIA3, GRIA4, TJAP1, ENSGALP00000065461, APBA1, GRIP1, DLG3, ENSGALP00000069422, ENSGALP00000070136, ENSGALP00000070440, DLG2, SRCIN1, CAMK2D -> Mixed, incl. Unblocking of NMDA receptors, glutamate binding and activation, and Dopamine Neurotransmitter Release Cycle
MPP1, GRIN2A, CNIH3, LIN7A, GRIN2B, GRIN3A, TSPAN7, CAMK2G, GRIA2, VWC2L, LIN7C, GRIN1, GRIN2C, MPP2, SHISA6, SHISA9, DLG1, PICK1, CASK, GRIP2, ENSGALP00000051302, GRIA1, ENSGALP00000052914, GRIA3, GRIA4, TJAP1, APBA1, GRIP1, ENSGALP00000069422, ENSGALP00000070440, DLG2, CAMK2D -> Mixed, incl. Unblocking of NMDA receptors, glutamate binding and activation, and Dopamine Neurotransmitter Release Cycle
GRIN2A, CNIH3, GRIN2B, GRIN3A, TSPAN7, GRIA2, VWC2L, GRIN1, GRIN2C, SHISA6, SHISA9, DLG1, PICK1, GRIP2, GRIA1, GRIA3, GRIA4, GRIP1, ENSGALP00000070440 -> Ionotropic glutamate receptor complex, and Trafficking of AMPA receptors
